RNA processing > RNA modification > tRNA methylation > tRNA guanosine-methyltransferase (TRM3)
Brassica napus, MapMan bin assignment (PLAZA 5.0)

Identifier: 16.5.7.8
Parent bin: RNA processing > RNA modification > tRNA methylation

Genes assigned to this bin (2):
- A01p09670
- C01p11280
